Threonine and Lysine Metabolism in Devosia enhydra ATCC 23634
Subsystem of EMBL GEMs Devosia enhydra ATCC 23634, a genome-scale metabolic model of Devosia enhydra ATCC 23634. It holds 13 reactions and 19 genes.
The model file names no subsystems; reactions are grouped by the subsystem or pathway that their identifiers have in BiGG, VMH, KEGG or MetaCyc, so a group may be only a fragment of its pathway.

1. Aspartate kinase, EC 2.7.2.4
   L-Aspartate + ATP <=> 4-Phospho-L-aspartate + ADP  (cytosol)
   Genes: WP_072344893.1

2. Aspartate-semialdehyde dehydrogenase, EC 1.2.1.11
   L-Aspartate 4-semialdehyde + NADP+ + Phosphate <=> 4-Phospho-L-aspartate + H+ + NADPH  (cytosol)
   Genes: WP_072344709.1

3. L-allo-threonine dehydrogenase, EC 1.1.1.381
   L-Allo-threonine + NADP+ <=> L-2-Amino-3-oxobutanoate + H+ + NADPH  (cytosol)

4. Homoserine dehydrogenase (NADPH), EC 1.1.1.3
   L-Homoserine + NADP+ <=> L-Aspartate 4-semialdehyde + H+ + NADPH  (cytosol)
   Genes: WP_084603180.1

5. Dihydrodipicolinate synthase
   L-Aspartate 4-semialdehyde + Pyruvate => 2,3-Dihydrodipicolinate + H+ + 2 H2O  (cytosol)
   Genes: WP_072339764.1 or WP_072341166.1 or WP_072341370.1 or WP_072344806.1 or WP_084603525.1

6. Dihydrodipicolinate reductase (NADPH), EC 1.3.1.26
   2,3-Dihydrodipicolinate + H+ + NADPH => NADP+ + 2,3,4,5-Tetrahydrodipicolinate  (cytosol)
   Genes: WP_072342986.1

7. Tetrahydrodipicolinate succinylase, EC 2.3.1.117
   H2O + Succinyl-CoA + 2,3,4,5-Tetrahydrodipicolinate => CoA + N-Succinyl-2-L-amino-6-oxoheptanedioate  (cytosol)
   Genes: WP_072339499.1 or WP_072345926.1

8. Succinyldiaminopimelate transaminase, EC 2.6.1.17
   2-Oxoglutarate + N-Succinyl-LL-2,6-diaminoheptanedioate <=> L-Glutamate + N-Succinyl-2-L-amino-6-oxoheptanedioate  (cytosol)
   Genes: WP_072345769.1

9. Homoserine kinase, EC 2.7.1.39
   ATP + L-Homoserine => ADP + H+ + O-Phospho-L-homoserine  (cytosol)

10. Threonine synthase, EC 4.2.3.1
   H2O + O-Phospho-L-homoserine => Phosphate + L-Threonine  (cytosol)
   Genes: WP_072345473.1 or WP_072345621.1 or WP_084603136.1

11. Succinyl-diaminopimelate desuccinylase, EC 3.5.1.18
   H2O + N-Succinyl-LL-2,6-diaminoheptanedioate => LL-2,6-Diaminoheptanedioate + Succinate  (cytosol)
   Genes: WP_072344165.1 or WP_072345928.1

12. Diaminopimelate epimerase, EC 5.1.1.7
   LL-2,6-Diaminoheptanedioate <=> Meso-2,6-Diaminoheptanedioate  (cytosol)
   Genes: WP_072344692.1

13. Diaminopimelate decarboxylase, EC 4.1.1.20
   Meso-2,6-Diaminoheptanedioate + H+ => CO2 + L-Lysine  (cytosol)
   Genes: WP_072344872.1